# Lipid metabolism > fatty acid biosynthesis > acetyl-CoA carboxylation > polymeric acetyl-CoA carboxylase complex > carboxyltransferase subunit alpha

Organism: Fragaria vesca
Source: MapMan bin assignment (PLAZA 5.0)

Genes assigned to this bin (2):
- FvH4_6g12150
- FvH4_7g13820

Identifier: 5.1.3.2.1
Parent bin: Lipid metabolism > fatty acid biosynthesis > acetyl-CoA carboxylation > polymeric acetyl-CoA carboxylase complex
